UDP-alpha-D-glucuronate biosynthesis in Rhizopogon vinicolor AM-OR11-026

Class: Nucleotide-sugar biosynthesis. Proteins placed by automatic annotation (unreviewed entries).

Sub-pathway: UDP-alpha-D-glucuronate from UDP-alpha-D-glucose
Step 1 of 1: UDP-glucose 6-dehydrogenase (EC 1.1.1.22). Genes: K503DRAFT_707904 (A0A1B7NG15)
  UDP-alpha-D-glucose + 2 NAD(+) + H2O = UDP-alpha-D-glucuronate + 2 NADH + 3 H(+) [RHEA:23596]
